Exopolysaccharide biosynthesis - Panacibacter ginsenosidivorans
KEGG pathway pgin00543
Organism: Panacibacter ginsenosidivorans (Prokaryotes > Bacteria > Bacteroidota > Panacibacter)
Projected from a reference pathway through KEGG orthologs, so not all of it need apply to this organism.
Class: Metabolism > Glycan biosynthesis and metabolism

Extracellular polysaccharides or exopolysaccharides (EPS) are diverse macromolecules synthesized by microorganisms and secreted into the surrounding environment. Major parts of biofilms for bacterial communities are formed by exopolysaccharides, such as colonic acid, alginate, Psl polysaccharide, poly-N-acetyl-glucosamine and vibrio polysaccharide. Other examples of EPSs include amylovoran and stewartan in plant-pathogenic bacteria, as well as industrially used xanthan.

## Genes
wcaI (FRZ67_15240): colanic acid biosynthesis glycosyltransferase WcaI [K03208]
FRZ67_12505: undecaprenyl/decaprenyl-phosphate alpha-N-acetylglucosaminyl 1-phosphate transferase [K02851; EC 2.7.8.33, 2.7.8.35]
FRZ67_21045: MBOAT family protein [K19294]
FRZ67_16450: sugar transferase [K20997]
FRZ67_04675: glycosyltransferase family 2 protein [K11936; EC 2.4.1.-]
FRZ67_06350: serine acetyltransferase [K00640; EC 2.3.1.30]
FRZ67_15075: hypothetical protein [K00640; EC 2.3.1.30]
